# Sdad1
Organism: Rattus norvegicus (translated from human by orthology)
Evidence: text mining, prediction, high-throughput screens or automatic expansion of pathway diagrams; not curated as such by hand
Identifier: Q5XIQ5
Protein name: Protein SDA1 homolog

Text-mined or predicted regulation:
- Transcription factors without a cited paper, each regulates transcription of Sdad1: A0A8I5ZMQ8 [ARACNe-GTEx, PAZAR, DoRothEA confidence D]; A6IHU9, Ets1, Foxa1, Mitf, Spi1, Tfap2c [PAZAR, DoRothEA confidence D]; A6JL60 [ENCODE-proximal]